A KEGG organism pathway
Organism: Symphalangus syndactylus (siamang) (Eukaryotes > Animals > Mammals > Primates)
Derived from the reference map by orthology, which does not show that the pathway is active here.

Interactions and regulation (reference wiring, genes placed by orthology):
Key: -> activation, -| inhibition, => induced expression, =| repressed expression, --- binding, -+- dissociation, ..> indirect effect, -/- lost interaction, ... state change.
the complex of WASF1 + ABI2 + BRK1 + NCKAP1L/NCKAP1 + CYFIP1/CYFIP2 -> ARPC5 group (ARPC5, ARPC5L, ARPC4, ARPC3, ARPC1B, ARPC1A, ACTR3, ACTR3B, ACTR2, ARPC2)
ARPC5 group -> ACTG1/ACTB
WNT16 group (WNT16, WNT4, WNT1, WNT2, WNT2B, WNT3A, WNT3, WNT5A, WNT5B, WNT6, WNT7B, WNT7A, WNT10A, WNT10B, WNT11, WNT9A, WNT9B) -> the complex of LRP5/LRP6 + FZD10 group (FZD10, FZD9, FZD2, FZD8, FZD5, FZD3, FZD1, FZD7, FZD4, FZD6)
the complex of LRP5/LRP6 + FZD10 group -> DVL2/DVL1/DVL3
DVL2/DVL1/DVL3 -| the complex of GSK3B + AXIN1/AXIN2 + APC2/APC
CDH2 group (CDH2, CDH3, CDH4, CDH5, CDH7, CDH11, CDH12, CDH15, CDH16, CDH17, CDH20, CDH19, CDH26, CDH23, CDH1) -+- CTNND1/CTNND2; CTNNB1
CTNND1/CTNND2 -> VAV1/VAV2/VAV3
CTNND1/CTNND2 -| RHOA/129469989 [RHOA]
VAV1/VAV2/VAV3 -> CDC42; RAC1/RAC2/RAC3
RHOA/129469989 [RHOA] -> ROCK1/ROCK2
ROCK1/ROCK2 -> CHUK/IKBKB/IKBKG (indirect effect)
CHUK/IKBKB/IKBKG phosphorylates NFKBIA
NFKBIA -+- the complex of NFKB1 + RELA
CTNNB1 -> CTNNB1 (indirect effect)
CTNNB1 -+- CTNNA2/CTNNA3/CTNNA1
CTNNB1 -> the complex of LEF1 group (LEF1, TCF7, TCF7L2, TCF7L1) + CREBBP/EP300
CTNNA2/CTNNA3/CTNNA1 -| CHUK/IKBKB/IKBKG
GSK3B -| CTNNB1 (phosphorylation)
the complex of 129486279 [PCDHA] + PCDHB1 group (PCDHB1, PCDHB14, PCDHB10, PCDHB13, PCDHB11, PCDHB2, PCDHB7, PCDHB5, 129486257 [PCDHB], 129486259 [PCDHB], 129486264 [PCDHB], 129486265 [PCDHB], 129486267 [PCDHB], 129486269 [PCDHB], 129486270 [PCDHB], 129486271 [PCDHB], 129486272 [PCDHB]) -| PTK2B; PTK2
PTK2B -| RAC1/RAC2/RAC3
PTK2B -| GSK3B (phosphorylation)
RAC1/RAC2/RAC3 -> WASF1
AXIN1/AXIN2 -> the complex of GSK3B + APC2/APC + CSNK1A1L/CSNK1A1
PPP1R1B -| PPP1CC/PPP1CB/PPP1CA
CDH2 group --- CTNNB1; JUP; CTNND1/CTNND2
CDH2 group -> EGFR/ERBB2; FGFR1; MET; FLT4/KDR; IGF1R; PDGFRA/PDGFRB
CTNND1/CTNND2 -> ARHGAP35
ARHGAP35 -| RHOA/129469989 [RHOA]
JUP --- CTNNA2/CTNNA3/CTNNA1
CTNNA2/CTNNA3/CTNNA1 --- WTIP/LIMD1/AJUBA; ACTG1/ACTB; FMN1 group (FMN1, AFDN, LIMA1, VCL, ACTN4, ACTN1)
CTNNA2/CTNNA3/CTNNA1 -> the complex of WWC1 + NF2
WTIP/LIMD1/AJUBA -> the complex of TEAD2 group (TEAD2, TEAD3, TEAD4, TEAD1) + YAP1/WWTR1 (indirect effect)
WTIP/LIMD1/AJUBA -| the complex of LATS2/LATS1 + MOB1A/MOB1B
the complex of LATS2/LATS1 + MOB1A/MOB1B -| the complex of TEAD2 group + YAP1/WWTR1 (phosphorylation)
FMN1 group --- ACTG1/ACTB
CTNNB1 --- CTNNA2/CTNNA3/CTNNA1
WWC1 -> the complex of LATS2/LATS1 + MOB1A/MOB1B
NF2 -> the complex of SAV1 + STK3
the complex of SAV1 + STK3 -> LATS2/LATS1 (phosphorylation)
PCDH20 group (PCDH20, PCDH9, PCDH7, PCDH11X, PCDH1) -| PPP1CC/PPP1CB/PPP1CA; CTNNB1
PCDH17 group (PCDH17, PCDH8, PCDH19, PCDH10, PCDH18, PCDH12) -> the complex of GSK3B + APC2/APC + CSNK1A1L/CSNK1A1 (indirect effect)
PCDH17 group -> TAOK3/TAOK1/TAOK2
PCDH17 group --- CDH2/CDH11
TAOK3/TAOK1/TAOK2 -> MAP2K3 (phosphorylation)
MAP2K3 -> MAPK12 group (MAPK12, MAPK11, MAPK13, MAPK14) (phosphorylation)
MAPK12 group -> the complex of CDH2 + PCDH17 group + TAOK3/TAOK1/TAOK2
EGFR/ERBB2 -> RRAS2 group (RRAS2, MRAS, HRAS, KRAS, NRAS, RRAS, 129464727 [RRAS2]) (indirect effect)
RRAS2 group -> RAF1
RAF1 -> MAP2K1/MAP2K2 (phosphorylation)
MAP2K1/MAP2K2 -> MAPK1/MAPK3 (phosphorylation)
PCDH17 group --- CDH2; the complex of WASF1 + ABI2 + BRK1 + NCKAP1L/NCKAP1 + CYFIP1/CYFIP2
the complex of WASF1 + ABI2 + BRK1 + NCKAP1L/NCKAP1 + CYFIP1/CYFIP2 -> ARPC5 group
ACTG1/ACTB -> CDH2; GABRR1 group (GABRR1, GABRR2, GABRR3, GABRA2, GABRA4, GABRA3, GABRA5, GABRA1, GABRA6, GABRB1, GABRB3, GABRB2, GABRD, GABRE, GABRG1, GABRG3, GABRG2, GABRP, GABRQ) (indirect effect)
PCDH17 group --- GABRR1 group
DSG1 --- ERBIN
ERBIN -| SHOC2
SHOC2 -> RRAS2 group
PKP2/129470270 [PKP2] -> YAP1/WWTR1 (indirect effect)
PCDH15 --- CDH23
CDH23 --- USH1C/USH1G
USH1C/USH1G --- MYO1H group (MYO1H, MYO1F, MYO1A, MYO1C, MYO1D, MYO1E, MYO1B, MYO1G, MYO7A)
CDH23 --- PCDH15
PCDH15 --- the complex of LHFPL6 group (LHFPL6, LHFPL4, LHFPL5, LHFPL1, LHFPL3, LHFPL2) + TMIE + TMC4 group (TMC4, TMC6, TMC8, TMC5, TMC7, TMC2, TMC1, TMC3) + CIB2
WNT16 group -> the complex of LRP5/LRP6 + FZD10 group
the complex of LRP5/LRP6 + FZD10 group -> CTNNB1 (indirect effect)
CTNNB1 -> the complex of LEF1 group + CREBBP/EP300
the complex of DSG4 group (DSG4, DSG1, DSG2, DSG3) + DSC1/DSC2/DSC3 --- the complex of PKP3/PKP2/129470270 [PKP2] + DSP + JUP
the complex of DSG4 group + DSC1/DSC2/DSC3 -> GJA1/129492796 [GJA1]; SCN3B group (SCN3B, SCN1B, SCN2B, SCN4B, SCN5A) (indirect effect)
the complex of PKP3/PKP2/129470270 [PKP2] + DSP + JUP --- KRT18 group (KRT18, KRT9, KRT16, KRT14, KRT17, KRT19, KRT34, KRT15, KRT32, KRT13, KRT35, KRT36, KRT33A, KRT31, KRT10, KRT24, KRT12, KRT39, KRT28, KRT27, KRT25, KRT40, KRT26, KRT20, KRT23, KRT3, KRT76, KRT4, KRT82, KRT5, KRT72, KRT1, KRT6B, KRT75, KRT83, KRT2, KRT79, KRT84, KRT85, KRT77, KRT73, KRT74, KRT7, KRT6A, KRT80, KRT8, KRT78, DES, VIM, 129458408 [KRT1], 129461665 [KRT1], 129462827 [KRT1], 129462830 [KRT1], 129463230 [KRT1], 129464614 [KRT1], 129467425 [KRT1], 129469485 [KRT1], 129469580 [KRT1], 129469644 [KRT1], 129469848 [KRT1], 129469866 [KRT1], 129470718 [KRT1], 129471216 [KRT1], 129475371 [KRT1], 129465429 [KRT2], 129465485 [KRT2], 129465486 [KRT2], 129465487 [KRT2], 129465838 [KRT2], 129465928 [KRT2], 129466841 [KRT2], 129466844 [KRT2], 129478482 [KRT2], 129490573 [KRT2], 134734740 [KRT2])
JUP -| CTNNB1
DCHS1 --- FAT4
FAT4 --- AMOTL1/AMOTL2; the complex of MPDZ + PALS1; ATN1/RERE
CELSR3/CELSR2/CELSR1 --- the complex of CELSR3/CELSR2/CELSR1 + VANGL1/VANGL2
FAT1/FAT3/FAT2 --- ATN1/RERE; ABI2 group (ABI2, NCKAP1L, NCKAP1, CYFIP1, CYFIP2, BRK1, WASF1); ENAH/VASP
VANGL1/VANGL2 -> PRICKLE1 group (PRICKLE1, PRICKLE2, PRICKLE4, PRICKLE3)
WNT5A/WNT5B/WNT11 -> the complex of CELSR3/CELSR2/CELSR1 + FZD10 group
the complex of CELSR3/CELSR2/CELSR1 + FZD10 group -> the complex of DVL2/DVL1/DVL3 + ANKRD6
the complex of DVL2/DVL1/DVL3 + ANKRD6 -> DAAM2/DAAM1
the complex of DVL2/DVL1/DVL3 + ANKRD6 -> RAC1/RAC2/RAC3 (indirect effect)
DAAM2/DAAM1 -+- RHOA/129469989 [RHOA]
RHOA/129469989 [RHOA] -> MAPK8/MAPK9/MAPK10 (indirect effect)
RAC1/RAC2/RAC3 -> MAPK8/MAPK9/MAPK10 (indirect effect)

Genes:
WNT2 (129484925): wingless-type MMTV integration site family, member 2 [K00182]
WNT2B (134734160): wingless-type MMTV integration site family, member 2 [K00182]
WNT3A (129458642): protein Wnt-3a [K00312]
WNT3 (129470225): proto-oncogene Wnt-3 [K00312]
WNT4 (129471882): wingless-type MMTV integration site family, member 4 [K00408]
WNT5A (129479872): wingless-type MMTV integration site family, member 5 [K00444]
WNT5B (129483551): wingless-type MMTV integration site family, member 5 [K00444]
WNT6 (129488447): wingless-type MMTV integration site family, member 6 [K00445]
WNT7B (129468388): wingless-type MMTV integration site family, member 7 [K00572]
WNT7A (129471119): wingless-type MMTV integration site family, member 7 [K00572]
WNT9A (129458313): wingless-type MMTV integration site family, member 9 [K01064]
WNT9B (129470226): wingless-type MMTV integration site family, member 9 [K01064]
WNT10A (129488449): wingless-type MMTV integration site family, member 10 [K01357]
WNT10B (129491129): wingless-type MMTV integration site family, member 10 [K01357]
WNT11 (129484641): wingless-type MMTV integration site family, member 11 [K01384]
WNT16 (129484014): wingless-type MMTV integration site family, member 16 [K01558]
APC2 (129465749): adenomatosis polyposis coli protein [K02085]
APC (129492913): adenomatosis polyposis coli protein [K02085]
CTNNB1 (129484046): catenin beta 1 [K02105]
AXIN1 (129461881): axin 1 [K02157]
FZD2 (129470304): frizzled 2 [K02235]
FZD3 (129491456): frizzled 3 [K02329]
DVL2 (129470622): segment polarity protein dishevelled [K02353]
DVL1 (129471996): segment polarity protein dishevelled [K02353]
DVL3 (134732967): segment polarity protein dishevelled [K02353]
FZD4 (129484708): frizzled 4 [K02354]
FZD8 (129480808): frizzled 5/8 [K02375]
FZD5 (129488337): frizzled 5/8 [K02375]
FZD6 (129486696): frizzled 6 [K02376]
FZD1 (129479513): frizzled 1/7 [K02432]
FZD7 (129488283): frizzled 1/7 [K02432]
NFKB1 (129492054): nuclear factor NF-kappa-B p105 subunit [K02580]
TCF7 (129457838): transcription factor 7 [K02620]
HRAS (129471483): (RefSeq) GTPase HRas isoform X2 [K02833]
FZD10 (129460458): frizzled 9/10 [K02842]
FZD9 (129489782): frizzled 9/10 [K02842]
LRP5 (129478752): (RefSeq) low-density lipoprotein receptor-related protein 5 isoform X1 [K03068]
LRP6 (129483345): (RefSeq) low-density lipoprotein receptor-related protein 6 isoform X1 [K03068]
GSK3B (129471539): glycogen synthase kinase 3 beta [K03083; EC 2.7.11.26]
WNT1 (129491130): wingless-type MMTV integration site family, member 1 [K03209]
EGFR (129489915): epidermal growth factor receptor [K04361; EC 2.7.10.1]
FGFR1 (129491526): fibroblast growth factor receptor 1 [K04362; EC 2.7.10.1]
PDGFRA (129491018): platelet-derived growth factor receptor alpha [K04363; EC 2.7.10.1]
RAF1 (129471104): RAF proto-oncogene serine/threonine-protein kinase [K04366; EC 2.7.11.1]
MAP2K1 (129482364): mitogen-activated protein kinase kinase 1 [K04368; EC 2.7.12.2]
MAP2K2 (129466637): mitogen-activated protein kinase kinase 2 [K04369; EC 2.7.12.2]
MAPK1 (129467682): mitogen-activated protein kinase 1/3 [K04371; EC 2.7.11.24]
MAPK3 (129492526): mitogen-activated protein kinase 1/3 [K04371; EC 2.7.11.24]
AXIN2 (129470758): axin 2 [K04385]
RAC1 (129489573): (RefSeq) ras-related C3 botulinum toxin substrate 1 isoform X2 [K04392]
CDC42 (129471885): (RefSeq) cell division control protein 42 homolog isoform X2 [K04393]
STK3 (129486654): serine/threonine kinase 3 [K04412]
TAOK3 (129459197): thousand and one amino acid protein kinase [K04429; EC 2.7.11.1]
TAOK1 (129470083): thousand and one amino acid protein kinase [K04429; EC 2.7.11.1]
TAOK2 (129492532): thousand and one amino acid protein kinase [K04429; EC 2.7.11.1]
MAP2K3 (129461583): mitogen-activated protein kinase kinase 3 [K04432; EC 2.7.12.2]
MAPK8 (129480890): mitogen-activated protein kinase 8/9/10 (c-Jun N-terminal kinase) [K04440; EC 2.7.11.24]
MAPK9 (129485903): mitogen-activated protein kinase 8/9/10 (c-Jun N-terminal kinase) [K04440; EC 2.7.11.24]
MAPK10 (129492160): mitogen-activated protein kinase 8/9/10 (c-Jun N-terminal kinase) [K04440; EC 2.7.11.24]
MAPK12 (129468569): p38 MAP kinase [K04441; EC 2.7.11.24]
MAPK11 (129468570): p38 MAP kinase [K04441; EC 2.7.11.24]
MAPK13 (129473645): p38 MAP kinase [K04441; EC 2.7.11.24]
MAPK14 (129473646): p38 MAP kinase [K04441; EC 2.7.11.24]
CHUK (129467595): inhibitor of nuclear factor kappa-B kinase subunit alpha [K04467; EC 2.7.11.10]
TCF7L1 (129461823): transcription factor 7-like 1 [K04490]
TCF7L2 (129466010): transcription factor 7-like 2 [K04491]
LEF1 (129492012): lymphoid enhancer-binding factor 1 [K04492]
CREBBP (129462673): E1A/CREB-binding protein [K04498; EC 2.3.1.48]
EP300 (129467881): E1A/CREB-binding protein [K04498; EC 2.3.1.48]
PSEN1 (129487692): presenilin 1 [K04505; EC 3.4.23.-]
VANGL1 (134733834): vang-like [K04510]
VANGL2 (134733970): vang-like [K04510]
PRICKLE1 (129466113): prickle [K04511]
PRICKLE2 (129471034): prickle [K04511]
PRICKLE4 (129473612): prickle [K04511]
PRICKLE3 (129475793): prickle [K04511]
DAAM2 (129473073): dishevelled associated activator of morphogenesis [K04512]
DAAM1 (129487815): dishevelled associated activator of morphogenesis [K04512]
129469989: transforming protein RhoA-like isoform X2 [K04513]
RHOA (129481984): (RefSeq) transforming protein RhoA isoform X1 [K04513]
ROCK1 (129459610): Rho-associated protein kinase 1 [K04514; EC 2.7.11.39]
PSEN2 (129458425): presenilin 2 [K04522; EC 3.4.23.-]
CELSR1 (129468419): cadherin EGF LAG seven-pass G-type receptor 1 [K04600]
CELSR2 (134733782): cadherin EGF LAG seven-pass G-type receptor 2 [K04601]
CELSR3 (129482200): cadherin EGF LAG seven-pass G-type receptor 3 [K04602]
NFKBIA (129489215): (RefSeq) NF-kappa-B inhibitor alpha [K04734]
RELA (129469920): transcription factor p65 [K04735]
SCN5A (129484439): voltage-gated sodium channel type V alpha [K04838]
SCN1B (129460964): voltage-gated sodium channel type I beta [K04845]
SCN2B (129479732): voltage-gated sodium channel type II beta [K04846]
SCN3B (129479808): voltage-gated sodium channel type III beta [K04847]
SCN4B (129479731): voltage-gated sodium channel type IV beta [K04848]
ERBB2 (129469704): receptor tyrosine-protein kinase erbB-2 [K05083; EC 2.7.10.1]
IGF1R (129482009): insulin-like growth factor 1 receptor [K05087; EC 2.7.10.1]
PDGFRB (129486167): platelet-derived growth factor receptor beta [K05089; EC 2.7.10.1]
FLT4 (129485899): FMS-like tyrosine kinase 4 [K05097; EC 2.7.10.1]
KDR (129491008): kinase insert domain protein receptor [K05098; EC 2.7.10.1]
MET (129484916): proto-oncogene tyrosine-protein kinase Met [K05099; EC 2.7.10.1]
RYK (129491284): RYK receptor-like tyrosine kinase [K05128; EC 2.7.10.1]
GABRA2 (129464464): gamma-aminobutyric acid receptor subunit alpha [K05175]
GABRA4 (129464837): gamma-aminobutyric acid receptor subunit alpha [K05175]
GABRA3 (129475889): gamma-aminobutyric acid receptor subunit alpha [K05175]
GABRA5 (129482519): gamma-aminobutyric acid receptor subunit alpha [K05175]
GABRA1 (129486064): gamma-aminobutyric acid receptor subunit alpha [K05175]
GABRA6 (129486066): gamma-aminobutyric acid receptor subunit alpha [K05175]
GABRB1 (129464838): gamma-aminobutyric acid receptor subunit beta [K05181]
GABRB3 (129482518): gamma-aminobutyric acid receptor subunit beta [K05181]
GABRB2 (129486067): gamma-aminobutyric acid receptor subunit beta [K05181]
GABRD (129472282): gamma-aminobutyric acid receptor subunit delta [K05184]
GABRE (129475605): gamma-aminobutyric acid receptor subunit epsilon [K05185]
GABRG1 (129464740): gamma-aminobutyric acid receptor subunit gamma [K05186]
GABRG3 (129482520): gamma-aminobutyric acid receptor subunit gamma [K05186]
GABRG2 (129486062): gamma-aminobutyric acid receptor subunit gamma [K05186]
GABRP (129486022): gamma-aminobutyric acid receptor subunit pi [K05189]
GABRR1 (129470642): gamma-aminobutyric acid receptor subunit rho [K05190]
GABRR2 (129470653): gamma-aminobutyric acid receptor subunit rho [K05190]
GABRR3 (129471256): gamma-aminobutyric acid receptor subunit rho [K05190]
GABRQ (129475648): gamma-aminobutyric acid receptor subunit theta [K05192]
ATN1 (129483453): atrophin-1 (dentatorubral-pallidoluysian atrophy protein) [K05626]
RERE (129472622): arginine-glutamic acid dipeptide repeats protein [K05628]
CDH1 (129492928): cadherin 1, type 1, E-cadherin [K05689]
CTNND1 (129479279): catenin (cadherin-associated protein), delta 1 [K05690]
CTNNA2 (129461697): catenin alpha [K05691]
CTNNA3 (129480553): catenin alpha [K05691]
CTNNA1 (129486323): catenin alpha [K05691]
ACTG1 (129461945): actin beta/gamma 1 [K05692]
ACTB (129489537): actin beta/gamma 1 [K05692]
ACTN4 (129466918): (RefSeq) alpha-actinin-4 isoform X2 [K05699]
ACTN1 (129487738): (RefSeq) alpha-actinin-1 isoform X1 [K05699]
VCL (129481000): vinculin [K05700]
AFDN (129476726): afadin [K05702]
PTK2 (129486857): focal adhesion kinase 1 [K05725; EC 2.7.10.2]
VAV1 (129461227): guanine nucleotide exchange factor VAV [K05730]
VAV2 (129478712): guanine nucleotide exchange factor VAV [K05730]
VAV3 (134733768): guanine nucleotide exchange factor VAV [K05730]
ARHGAP35 (129459997): (RefSeq) rho GTPase-activating protein 35 isoform X1 [K05732]
ENAH (129458453): enabled [K05746]
CYFIP1 (129472644): cytoplasmic FMR1 interacting protein [K05749]
CYFIP2 (129486098): cytoplasmic FMR1 interacting protein [K05749]
NCKAP1L (129465328): NCK-associated protein 1 [K05750]
NCKAP1 (129488137): NCK-associated protein 1 [K05750]
ABI2 (129488301): abl interactor 2 [K05751]
BRK1 (129471662): chromosome 3 open reading frame 10 [K05752]
WASF1 (129471944): WAS protein family, member 1 [K05753]
ARPC5 (129458415): (RefSeq) actin-related protein 2\/3 complex subunit 5 isoform X2 [K05754]
ARPC5L (129478892): (RefSeq) actin-related protein 2\/3 complex subunit 5-like protein [K05754]
ARPC4 (129471657): (RefSeq) actin-related protein 2\/3 complex subunit 4 isoform X3 [K05755]
ARPC3 (129459553): (RefSeq) actin-related protein 2\/3 complex subunit 3 isoform X1 [K05756]
ARPC1B (129489612): (RefSeq) actin-related protein 2\/3 complex subunit 1B isoform X1 [K05757]
ARPC1A (129489621): (RefSeq) actin-related protein 2\/3 complex subunit 1A isoform X1 [K05757]
ARPC2 (129488439): (RefSeq) actin-related protein 2\/3 complex subunit 2 [K05758]
PTK2B (129491434): focal adhesion kinase 2 [K05871; EC 2.7.10.2]
PALS1 (129488845): MAGUK p55 subfamily member 5 [K06091]
MPDZ (129490392): multiple PDZ domain protein [K06095]
AMOTL1 (129484786): angiomotin like [K06104]
AMOTL2 (129491283): angiomotin like [K06104]
PSENEN (129459757): presenilin enhancer 2 [K06170]
NCSTN (134734444): nicastrin [K06171]
APH1B (129482420): gamma-secretase subunit APH-1 [K06172]
APH1A (134734267): gamma-secretase subunit APH-1 [K06172]
PPP1CC (129459708): serine/threonine-protein phosphatase PP1 catalytic subunit [K06269; EC 3.1.3.16]
PPP1CB (129468431): serine/threonine-protein phosphatase PP1 catalytic subunit [K06269; EC 3.1.3.16]
PPP1CA (129478390): serine/threonine-protein phosphatase PP1 catalytic subunit [K06269; EC 3.1.3.16]
VASP (129466992): vasodilator-stimulated phosphoprotein [K06274]
CDH5 (129493330): cadherin 5, type 2, VE-cadherin [K06533]
YWHAE (129469576): 14-3-3 protein epsilon [K06630]
MOB1A (129461702): MOB kinase activator 1 [K06685]
MOB1B (129492275): MOB kinase activator 1 [K06685]
ADAM10 (129482472): disintegrin and metalloproteinase domain-containing protein 10 [K06704; EC 3.4.24.81]
CDH2 (129459021): cadherin 2, type 1, N-cadherin [K06736]
CDH3 (129492929): cadherin 3, type 1, P-cadherin [K06796]
CDH4 (129474386): cadherin 4, type 1, R-cadherin [K06797]
CDH7 (129492111): cadherin 7, type 2 [K06799]
CDH11 (129493053): cadherin 11, type 2, OB-cadherin [K06803]
CDH12 (129465059): cadherin 12, type 2, N-cadherin 2 [K06804]
CDH19 (129492089): cadherin 19, type 2 [K06806]
CDH20 (129492293): cadherin 20, type 2 [K06807]
CDH15 (129457552): cadherin 15, M-cadherin [K06809]
CDH16 (129493062): cadherin 16, KSP-cadherin [K06810]
CDH17 (129486609): cadherin 17, LI cadherin [K06811]
CDH23 (129480623): cadherin 23 [K06813]
IKBKB (129491548): inhibitor of nuclear factor kappa-B kinase subunit beta [K07209; EC 2.7.11.10]
IKBKG (129476172): inhibitor of nuclear factor kappa-B kinase subunit gamma [K07210]
GJA1 (129472867): gap junction alpha-1 protein [K07372]
129492796: gap junction alpha-1 protein [K07372]
DSG1 (129458928): desmoglein 1 [K07596]
DSG2 (129458915): desmoglein 2 [K07597]
DSG3 (129458932): desmoglein 3 [K07598]
DSG4 (129458918): desmoglein 4 [K07599]
DSC1 (129458941): desmocollin 1 [K07600]
DSC2 (129458934): desmocollin 2 [K07601]
DSC3 (129458974): desmocollin 3 [K07602]
129458408: type I keratin, acidic [K07604]
129461665: type I keratin, acidic [K07604]
129462827: type I keratin, acidic [K07604]
129462830: type I keratin, acidic [K07604]
129463230: type I keratin, acidic [K07604]
129464614: type I keratin, acidic [K07604]
KRT18 (129466660): type I keratin, acidic [K07604]
129467425: type I keratin, acidic [K07604]
KRT9 (129469457): type I keratin, acidic [K07604]
KRT16 (129469459): type I keratin, acidic [K07604]
KRT14 (129469460): type I keratin, acidic [K07604]
KRT17 (129469461): type I keratin, acidic [K07604]
KRT19 (129469462): type I keratin, acidic [K07604]
129469485: type I keratin, acidic [K07604]
KRT34 (129469486): type I keratin, acidic [K07604]
KRT15 (129469579): type I keratin, acidic [K07604]
129469580: type I keratin, acidic [K07604]
KRT32 (129469582): type I keratin, acidic [K07604]
KRT13 (129469587): type I keratin, acidic [K07604]
KRT35 (129469588): type I keratin, acidic [K07604]
KRT36 (129469594): type I keratin, acidic [K07604]
129469644: type I keratin, acidic [K07604]
KRT33A (129469687): type I keratin, acidic [K07604]
KRT31 (129469706): type I keratin, acidic [K07604]
129469848: type I keratin, acidic [K07604]
129469866: type I keratin, acidic [K07604]
KRT10 (129470707): type I keratin, acidic [K07604]
KRT24 (129470708): type I keratin, acidic [K07604]
KRT12 (129470709): type I keratin, acidic [K07604]
KRT39 (129470710): type I keratin, acidic [K07604]
KRT28 (129470711): type I keratin, acidic [K07604]
KRT27 (129470712): type I keratin, acidic [K07604]
KRT25 (129470713): type I keratin, acidic [K07604]
KRT40 (129470714): type I keratin, acidic [K07604]
KRT26 (129470715): type I keratin, acidic [K07604]
KRT20 (129470716): type I keratin, acidic [K07604]
KRT23 (129470717): type I keratin, acidic [K07604]
129470718: type I keratin, acidic [K07604]
129471216: type I keratin, acidic [K07604]
129475371: type I keratin, acidic [K07604]
KRT3 (129465223): type II keratin, basic [K07605]
KRT76 (129465258): type II keratin, basic [K07605]
KRT4 (129465291): type II keratin, basic [K07605]
KRT82 (129465366): type II keratin, basic [K07605]
KRT5 (129465374): type II keratin, basic [K07605]
KRT72 (129465405): type II keratin, basic [K07605]
KRT1 (129465408): type II keratin, basic [K07605]
KRT6B (129465413): type II keratin, basic [K07605]
KRT75 (129465426): type II keratin, basic [K07605]
129465429: type II keratin, basic [K07605]
KRT83 (129465432): type II keratin, basic [K07605]
KRT2 (129465438): type II keratin, basic [K07605]
KRT79 (129465448): type II keratin, basic [K07605]
KRT84 (129465467): type II keratin, basic [K07605]
KRT85 (129465484): type II keratin, basic [K07605]
129465485: type II keratin, basic [K07605]
129465486: type II keratin, basic [K07605]
129465487: type II keratin, basic [K07605]
KRT77 (129465572): type II keratin, basic [K07605]
KRT73 (129465582): type II keratin, basic [K07605]
KRT74 (129465659): type II keratin, basic [K07605]
KRT7 (129465676): type II keratin, basic [K07605]
KRT6A (129465836): type II keratin, basic [K07605]
129465838: type II keratin, basic [K07605]
129465928: type II keratin, basic [K07605]
KRT80 (129466005): type II keratin, basic [K07605]
KRT8 (129466111): type II keratin, basic [K07605]
KRT78 (129466688): type II keratin, basic [K07605]
129466841: type II keratin, basic [K07605]
129466844: type II keratin, basic [K07605]
129478482: type II keratin, basic [K07605]
129490573: type II keratin, basic [K07605]
134734740: type II keratin, basic [K07605]
VIM (129491959): vimentin [K07606]
DES (129488474): desmin [K07610]
KRAS (129483245): (RefSeq) GTPase KRas [K07827]
NRAS (134734188): (RefSeq) GTPase NRas [K07828]
RRAS (129459944): Ras-related protein R-Ras [K07829]
129464727: Ras-related protein R-Ras2 [K07830]
RRAS2 (129484393): Ras-related protein R-Ras2 [K07830]
MRAS (129491253): Ras-related protein M-Ras [K07831]
RAC2 (129467714): Ras-related C3 botulinum toxin substrate 2 [K07860]
RAC3 (129461962): Ras-related C3 botulinum toxin substrate 3 [K07861]
LATS2 (129464089): serine/threonine-protein kinase LATS1/2 [K08791; EC 2.7.11.1]
LATS1 (129475135): serine/threonine-protein kinase LATS1/2 [K08791; EC 2.7.11.1]
CSNK1A1L (129464071): casein kinase 1, alpha [K08957; EC 2.7.11.1]
CSNK1A1 (129486185): casein kinase 1, alpha [K08957; EC 2.7.11.1]
TEAD2 (129459881): transcriptional enhancer factor [K09448]
TEAD3 (129473708): transcriptional enhancer factor [K09448]
TEAD4 (129483533): transcriptional enhancer factor [K09448]
TEAD1 (129484398): transcriptional enhancer factor [K09448]
JUP (129469456): junction plakoglobin [K10056]
MYO1H (129459635): (RefSeq) unconventional myosin-Ih isoform X1 [K10356]
MYO1F (129459747): (RefSeq) LOW QUALITY PROTEIN: unconventional myosin-If [K10356]
MYO1A (129465555): (RefSeq) unconventional myosin-Ia [K10356]
MYO1C (129469569): (RefSeq) unconventional myosin-Ic isoform X1 [K10356]
MYO1D (129470454): (RefSeq) unconventional myosin-Id isoform X1 [K10356]
MYO1E (129482455): (RefSeq) unconventional myosin-Ie [K10356]
MYO1B (129488193): (RefSeq) unconventional myosin-Ib isoform X1 [K10356]
MYO1G (129489947): (RefSeq) unconventional myosin-Ig isoform X1 [K10356]
MYO7A (129484654): (RefSeq) unconventional myosin-VIIa isoform X1 [K10359]
FMN1 (129482571): formin 1 [K10367]
DSP (129472999): desmoplakin [K10381]
129470270: plakophilin 2 [K12642]
PKP2 (129483156): plakophilin 2 [K12642]
ERBIN (129468574): erbb2-interacting protein [K12796]
PPP1R1B (129470346): protein phosphatase 1 regulatory subunit 1B [K15494]
YWHAQ (129467609): 14-3-3 protein beta/theta/zeta [K16197]
YWHAB (129474759): 14-3-3 protein beta/theta/zeta [K16197]
129476322: 14-3-3 protein beta/theta/zeta [K16197]
YWHAZ (129486672): 14-3-3 protein beta/theta/zeta [K16197]
129486761: 14-3-3 protein beta/theta/zeta [K16197]
YWHAH (129467263): 14-3-3 protein gamma/eta [K16198]
YWHAG (129489727): 14-3-3 protein gamma/eta [K16198]
129486279: protocadherin alpha [K16493]
PCDHB1 (129485701): protocadherin beta [K16494]
129486257: protocadherin beta [K16494]
PCDHB14 (129486258): protocadherin beta [K16494]
129486259: protocadherin beta [K16494]
PCDHB10 (129486260): protocadherin beta [K16494]
PCDHB13 (129486261): protocadherin beta [K16494]
PCDHB11 (129486262): protocadherin beta [K16494]
PCDHB2 (129486263): protocadherin beta [K16494]
129486264: protocadherin beta [K16494]
129486265: protocadherin beta [K16494]
PCDHB7 (129486266): protocadherin beta [K16494]
129486267: protocadherin beta [K16494]
PCDHB5 (129486268): protocadherin beta [K16494]
129486269: protocadherin beta [K16494]
129486270: protocadherin beta [K16494]
129486271: protocadherin beta [K16494]
129486272: protocadherin beta [K16494]
PCDH20 (129463961): protocadherin delta 1 [K16498]
PCDH9 (129464178): protocadherin delta 1 [K16498]
PCDH7 (129464983): protocadherin delta 1 [K16498]
PCDH11X (129475672): protocadherin delta 1 [K16498]
PCDH1 (129486237): protocadherin delta 1 [K16498]
PCDH17 (129463828): protocadherin 12/17/18, delta 2 [K16499]
PCDH8 (129463863): protocadherin 12/17/18, delta 2 [K16499]
PCDH19 (129475973): protocadherin 12/17/18, delta 2 [K16499, K28837]
PCDH10 (129481058): protocadherin 12/17/18, delta 2 [K16499]
PCDH18 (129481060): protocadherin 12/17/18, delta 2 [K16499]
PCDH12 (129486238): protocadherin 12/17/18, delta 2 [K16499]
PCDH15 (129480502): protocadherin-15 [K16500]
FAT1 (129481342): protocadherin Fat 1/3 [K16506]
FAT3 (129484760): protocadherin Fat 1/3 [K16506]
FAT2 (129486138): protocadherin Fat 1/3 [K16506]
DCHS1 (129484472): protocadherin-16/23 [K16507]
FAT4 (129480643): protocadherin Fat 4 [K16669]
WTIP (129460362): LIM domain-containing protein [K16682]
LIMD1 (129483179): LIM domain-containing protein [K16682]
AJUBA (129489350): LIM domain-containing protein [K16682]
NF2 (129468229): merlin [K16684]
WWC1 (129486040): protein KIBRA [K16685]
SAV1 (129487919): scaffold protein salvador [K16686]
YAP1 (129479555): transcriptional coactivator YAP1 [K16687]
WWTR1 (129465595): WW domain-containing transcription regulator protein 1 [K16820]
ACTR2 (129461781): (RefSeq) actin-related protein 2 isoform X1 [K17260]
ROCK2 (129468352): Rho-associated protein kinase 2 [K17388; EC 2.7.11.39]
ACTR3 (129472587): (RefSeq) actin-related protein 3 [K18584]
ACTR3B (129476904): (RefSeq) actin-related protein 3B isoform X1 [K18584]
SHOC2 (129466170): leucine-rich repeat protein SHOC2 [K19613]
ANKRD6 (129470704): ankyrin repeat domain-containing protein 6 [K21435]
USH1C (129484359): harmonin [K21877]
USH1G (129461792): Usher syndrome type-1G protein [K21878]
TMC4 (129460673): transmembrane channel-like protein [K21988]
TMC6 (129463065): transmembrane channel-like protein [K21988]
TMC8 (129463067): transmembrane channel-like protein [K21988]
TMC5 (129468121): transmembrane channel-like protein [K21988]
TMC7 (129468363): transmembrane channel-like protein [K21988]
TMC2 (129474097): transmembrane channel-like protein [K21988]
TMC1 (129478517): transmembrane channel-like protein [K21988]
TMC3 (129482154): transmembrane channel-like protein [K21988]
CDH26 (129474644): cadherin 26 [K22658]
LIMA1 (129491085): LIM domain and actin-binding protein 1 [K23026]
CTNND2 (129464404): catenin delta-2 [K23491]
CIB2 (129482195): calcium and integrin-binding protein 2 [K23837]
LHFPL6 (129464225): LHFPL tetraspan subfamily member protein [K23893]
LHFPL4 (129471103): LHFPL tetraspan subfamily member protein [K23893]
LHFPL5 (129473710): LHFPL tetraspan subfamily member protein [K23893]
LHFPL1 (129475689): LHFPL tetraspan subfamily member protein [K23893]
LHFPL3 (129484851): LHFPL tetraspan subfamily member protein [K23893]
LHFPL2 (129493252): LHFPL tetraspan subfamily member protein [K23893]
TMIE (129491001): transmembrane inner ear expressed protein [K23907]
PKP3 (129471160): plakophilin 3 [K28841]

The pathway described above: Cadherin signaling - Symphalangus syndactylus (siamang)
KEGG pathway ssyn04519
